Pathway: Galactose metabolism - Sphingobium cloacae
KEGG pathway sclo00052
Organism: Sphingobium cloacae (Prokaryotes > Bacteria > Alphaproteobacteria > Sphingobium)
Genes are placed on KEGG's reference pathway by orthology. The organism may not use every step.
Only part of this genome's gene assignments is listed here.
Class: Metabolism > Carbohydrate metabolism

[UDP-Galf biosynthesis, UDP-Glc => UDP-Galf (module M01004, complete in this genome)]
(1) UDP-glucose <=> UDP-alpha-D-galactose (R00291, EC 5.1.3.2). Catalysed by UDP-glucose 4-epimerase: SCLO_1012610.
(2) UDP-alpha-D-galactose <=> UDP-alpha-D-galactofuranose (R00505, EC 5.4.99.9). Catalysed by UDP-galactopyranose mutase: SCLO_1028190.

[Further reactions]
D-Tagatose 6-phosphate <=> D-Tagatose 1,6-bisphosphate. D-Tagatose 6-phosphate + ATP <=> D-Tagatose 1,6-bisphosphate + ADP (R03236, EC 2.7.1.11). Catalysed by 6-phosphofructokinase 2: SCLO_1003930.
D-Tagatose 6-phosphate <=> D-Tagatose 1,6-bisphosphate. CTP + D-Tagatose 6-phosphate <=> CDP + D-Tagatose 1,6-bisphosphate (R03237, EC 2.7.1.11). Catalysed by 6-phosphofructokinase 2: SCLO_1003930.
D-Tagatose 6-phosphate <=> D-Tagatose 1,6-bisphosphate. UTP + D-Tagatose 6-phosphate <=> UDP + D-Tagatose 1,6-bisphosphate (R03238, EC 2.7.1.11). Catalysed by 6-phosphofructokinase 2: SCLO_1003930.
D-Tagatose 6-phosphate <=> D-Tagatose 1,6-bisphosphate. ITP + D-Tagatose 6-phosphate <=> IDP + D-Tagatose 1,6-bisphosphate (R03239, EC 2.7.1.11). Catalysed by 6-phosphofructokinase 2: SCLO_1003930.
alpha-D-Glucose <=> alpha-D-Glucose 6-phosphate. ATP + alpha-D-Glucose <=> ADP + alpha-D-Glucose 6-phosphate (R01786, EC 2.7.1.2). Catalysed by glucokinase: SCLO_1012800.
D-Glucose 1-phosphate <=> UDP-glucose. UTP + D-Glucose 1-phosphate <=> Diphosphate + UDP-glucose (R00289, EC 2.7.7.9). Catalysed by UTP--glucose-1-phosphate uridylyltransferase: SCLO_1021220.
D-Glucose 1-phosphate <=> alpha-D-Glucose 6-phosphate (R00959, EC 5.4.2.2). Catalysed by phosphoglucomutase: SCLO_1002370.

[Modules complete in this genome]
UDP-Galf biosynthesis, UDP-Glc => UDP-Galf (M01004)
